Fatty acid biosynthesis - Carboxydothermus hydrogenoformans
KEGG pathway chy00061
Organism: Carboxydothermus hydrogenoformans (Prokaryotes > Bacteria > Clostridia > Carboxydothermus)
Genes are placed on KEGG's reference pathway by orthology. The organism may not use every step.
Class: Metabolism > Lipid metabolism

Fatty acid biosynthesis, elongation (module M00083, complete in this genome):
1) Acetyl-[acyl-carrier protein] + Malonyl-[acyl-carrier protein] => Acetoacetyl-[acp]. Acetyl-[acyl-carrier protein] + Malonyl-[acyl-carrier protein] <=> Acetoacetyl-[acp] + CO2 + Acyl-carrier protein (R04355, EC 2.3.1.179). Catalysed by 3-oxoacyl-[acyl-carrier-protein] synthase II: fabF (CHY_1445).
2) Acetoacetyl-[acp] <=> (3R)-3-Hydroxybutanoyl-[acyl-carrier protein]. (3R)-3-Hydroxybutanoyl-[acyl-carrier protein] + NADP+ <=> Acetoacetyl-[acp] + NADPH + H+ (R04533, EC 1.1.1.100). Catalysed by 3-oxoacyl-[acyl-carrier protein] reductase: fabG (CHY_1447).
3) (3R)-3-Hydroxybutanoyl-[acyl-carrier protein] <=> But-2-enoyl-[acyl-carrier protein]. (3R)-3-Hydroxybutanoyl-[acyl-carrier protein] <=> But-2-enoyl-[acyl-carrier protein] + H2O (R04428, EC 4.2.1.59). Catalysed by 3-hydroxyacyl-[acyl-carrier-protein] dehydratase: fabZ (CHY_2589).
4) But-2-enoyl-[acyl-carrier protein] <=> Butyryl-[acp]. Butyryl-[acp] + NAD+ <=> But-2-enoyl-[acyl-carrier protein] + NADH + H+ (R04429, EC 1.3.1.9). Catalysed by enoyl-[acyl-carrier protein] reductase II: fabK (CHY_1449).
5) Butyryl-[acp] + Malonyl-[acyl-carrier protein] => 3-Oxohexanoyl-[acp]. Butyryl-[acp] + Malonyl-[acyl-carrier protein] <=> 3-Oxohexanoyl-[acp] + CO2 + Acyl-carrier protein (R04952, EC 2.3.1.179). Catalysed by 3-oxoacyl-[acyl-carrier-protein] synthase II: fabF.
6) 3-Oxohexanoyl-[acp] <=> (3R)-3-Hydroxyhexanoyl-[acyl-carrier protein]. (3R)-3-Hydroxyhexanoyl-[acyl-carrier protein] + NADP+ <=> 3-Oxohexanoyl-[acp] + NADPH + H+ (R04953, EC 1.1.1.100). Catalysed by 3-oxoacyl-[acyl-carrier protein] reductase: fabG.
7) (3R)-3-Hydroxyhexanoyl-[acyl-carrier protein] <=> trans-Hex-2-enoyl-[acp]. (3R)-3-Hydroxyhexanoyl-[acyl-carrier protein] <=> trans-Hex-2-enoyl-[acp] + H2O (R04954, EC 4.2.1.59). Catalysed by 3-hydroxyacyl-[acyl-carrier-protein] dehydratase: fabZ.
8) trans-Hex-2-enoyl-[acp] <=> Hexanoyl-[acp]. Hexanoyl-[acp] + NAD+ <=> trans-Hex-2-enoyl-[acp] + NADH + H+ (R04955, EC 1.3.1.9). Catalysed by enoyl-[acyl-carrier protein] reductase II: fabK.
9) Hexanoyl-[acp] + Malonyl-[acyl-carrier protein] => 3-Oxooctanoyl-[acp]. Hexanoyl-[acp] + Malonyl-[acyl-carrier protein] <=> 3-Oxooctanoyl-[acp] + CO2 + Acyl-carrier protein (R04957, EC 2.3.1.179). Catalysed by 3-oxoacyl-[acyl-carrier-protein] synthase II: fabF.
10) 3-Oxooctanoyl-[acp] <=> (3R)-3-Hydroxyoctanoyl-[acyl-carrier protein]. (3R)-3-Hydroxyoctanoyl-[acyl-carrier protein] + NADP+ <=> 3-Oxooctanoyl-[acp] + NADPH + H+ (R04536, EC 1.1.1.100). Catalysed by 3-oxoacyl-[acyl-carrier protein] reductase: fabG.
11) (3R)-3-Hydroxyoctanoyl-[acyl-carrier protein] <=> trans-Oct-2-enoyl-[acp]. (3R)-3-Hydroxyoctanoyl-[acyl-carrier protein] <=> trans-Oct-2-enoyl-[acp] + H2O (R04537, EC 4.2.1.59). Catalysed by 3-hydroxyacyl-[acyl-carrier-protein] dehydratase: fabZ.
12) trans-Oct-2-enoyl-[acp] <=> Octanoyl-[acp]. Octanoyl-[acp] + NAD+ <=> trans-Oct-2-enoyl-[acp] + NADH + H+ (R04958, EC 1.3.1.9). Catalysed by enoyl-[acyl-carrier protein] reductase II: fabK.
13) Octanoyl-[acp] + Malonyl-[acyl-carrier protein] => 3-Oxodecanoyl-[acp]. Octanoyl-[acp] + Malonyl-[acyl-carrier protein] <=> 3-Oxodecanoyl-[acp] + CO2 + Acyl-carrier protein (R04960, EC 2.3.1.179). Catalysed by 3-oxoacyl-[acyl-carrier-protein] synthase II: fabF.
14) 3-Oxodecanoyl-[acp] <=> (3R)-3-Hydroxydecanoyl-[acyl-carrier protein]. (3R)-3-Hydroxydecanoyl-[acyl-carrier protein] + NADP+ <=> 3-Oxodecanoyl-[acp] + NADPH (R04534, EC 1.1.1.100). Catalysed by 3-oxoacyl-[acyl-carrier protein] reductase: fabG.
15) (3R)-3-Hydroxydecanoyl-[acyl-carrier protein] <=> trans-Dec-2-enoyl-[acp]. (3R)-3-Hydroxydecanoyl-[acyl-carrier protein] <=> trans-Dec-2-enoyl-[acp] + H2O (R04535, EC 4.2.1.59). Catalysed by 3-hydroxyacyl-[acyl-carrier-protein] dehydratase: fabZ.
16) trans-Dec-2-enoyl-[acp] <=> Decanoyl-[acp]. Decanoyl-[acp] + NAD+ <=> trans-Dec-2-enoyl-[acp] + NADH + H+ (R04961, EC 1.3.1.9). Catalysed by enoyl-[acyl-carrier protein] reductase II: fabK.
17) Decanoyl-[acp] + Malonyl-[acyl-carrier protein] => 3-Oxododecanoyl-[acp]. Decanoyl-[acp] + Malonyl-[acyl-carrier protein] <=> 3-Oxododecanoyl-[acp] + CO2 + Acyl-carrier protein (R04963, EC 2.3.1.179). Catalysed by 3-oxoacyl-[acyl-carrier-protein] synthase II: fabF.
18) 3-Oxododecanoyl-[acp] <=> (3R)-3-Hydroxydodecanoyl-[acyl-carrier protein]. (3R)-3-Hydroxydodecanoyl-[acyl-carrier protein] + NADP+ <=> 3-Oxododecanoyl-[acp] + NADPH + H+ (R04964, EC 1.1.1.100). Catalysed by 3-oxoacyl-[acyl-carrier protein] reductase: fabG.
19) (3R)-3-Hydroxydodecanoyl-[acyl-carrier protein] <=> trans-Dodec-2-enoyl-[acp]. (3R)-3-Hydroxydodecanoyl-[acyl-carrier protein] <=> trans-Dodec-2-enoyl-[acp] + H2O (R04965, EC 4.2.1.59). Catalysed by 3-hydroxyacyl-[acyl-carrier-protein] dehydratase: fabZ.
20) trans-Dodec-2-enoyl-[acp] <=> Dodecanoyl-[acyl-carrier protein]. Dodecanoyl-[acyl-carrier protein] + NAD+ <=> trans-Dodec-2-enoyl-[acp] + NADH + H+ (R04724, EC 1.3.1.9). Catalysed by enoyl-[acyl-carrier protein] reductase II: fabK.
21) Dodecanoyl-[acyl-carrier protein] + Malonyl-[acyl-carrier protein] => 3-Oxotetradecanoyl-[acp]. Dodecanoyl-[acyl-carrier protein] + Malonyl-[acyl-carrier protein] <=> 3-Oxotetradecanoyl-[acp] + CO2 + Acyl-carrier protein (R04726, EC 2.3.1.179). Catalysed by 3-oxoacyl-[acyl-carrier-protein] synthase II: fabF.
22) 3-Oxotetradecanoyl-[acp] <=> (3R)-3-Hydroxytetradecanoyl-[acyl-carrier protein]. (3R)-3-Hydroxytetradecanoyl-[acyl-carrier protein] + NADP+ <=> 3-Oxotetradecanoyl-[acp] + NADPH + H+ (R04566, EC 1.1.1.100). Catalysed by 3-oxoacyl-[acyl-carrier protein] reductase: fabG.
23) (3R)-3-Hydroxytetradecanoyl-[acyl-carrier protein] <=> trans-Tetradec-2-enoyl-[acp]. (3R)-3-Hydroxytetradecanoyl-[acyl-carrier protein] <=> trans-Tetradec-2-enoyl-[acp] + H2O (R04568, EC 4.2.1.59). Catalysed by 3-hydroxyacyl-[acyl-carrier-protein] dehydratase: fabZ.
24) trans-Tetradec-2-enoyl-[acp] <=> Tetradecanoyl-[acp]. Tetradecanoyl-[acp] + NAD+ <=> trans-Tetradec-2-enoyl-[acp] + NADH + H+ (R04966, EC 1.3.1.9). Catalysed by enoyl-[acyl-carrier protein] reductase II: fabK.
25) Tetradecanoyl-[acp] + Malonyl-[acyl-carrier protein] => 3-Oxohexadecanoyl-[acp]. Tetradecanoyl-[acp] + Malonyl-[acyl-carrier protein] <=> 3-Oxohexadecanoyl-[acp] + CO2 + Acyl-carrier protein (R04968, EC 2.3.1.179). Catalysed by 3-oxoacyl-[acyl-carrier-protein] synthase II: fabF.
26) 3-Oxohexadecanoyl-[acp] <=> (3R)-3-Hydroxypalmitoyl-[acyl-carrier protein]. (3R)-3-Hydroxypalmitoyl-[acyl-carrier protein] + NADP+ <=> 3-Oxohexadecanoyl-[acp] + NADPH + H+ (R04543, EC 1.1.1.100). Catalysed by 3-oxoacyl-[acyl-carrier protein] reductase: fabG.
27) (3R)-3-Hydroxypalmitoyl-[acyl-carrier protein] <=> trans-Hexadec-2-enoyl-[acp]. (3R)-3-Hydroxypalmitoyl-[acyl-carrier protein] <=> trans-Hexadec-2-enoyl-[acp] + H2O (R04544, EC 4.2.1.59). Catalysed by 3-hydroxyacyl-[acyl-carrier-protein] dehydratase: fabZ.
28) trans-Hexadec-2-enoyl-[acp] <=> Hexadecanoyl-[acp]. Hexadecanoyl-[acp] + NAD+ <=> trans-Hexadec-2-enoyl-[acp] + NADH + H+ (R04969, EC 1.3.1.9). Catalysed by enoyl-[acyl-carrier protein] reductase II: fabK.

Fatty acid biosynthesis, initiation (module M00082, partly present):
1) Acetyl-CoA <=> Malonyl-CoA. ATP + Acetyl-CoA + HCO3- <=> ADP + Orthophosphate + Malonyl-CoA (R00742, EC 6.4.1.2). Catalysed by acetyl-CoA carboxylase, biotin carboxylase subunit: accC1 (CHY_0918), accC2 (CHY_1998); acetyl-CoA carboxylase carboxyl transferase subunit alpha: accA (CHY_1142); acetyl-CoA carboxylase carboxyl transferase subunit beta: accD (CHY_1141).
2) Malonyl-CoA => Malonyl-[acyl-carrier protein]. Malonyl-CoA + Acyl-carrier protein <=> CoA + Malonyl-[acyl-carrier protein] (R01626, EC 2.3.1.39). Catalysed by [acyl-carrier-protein] S-malonyltransferase: fabD (CHY_1448).
3) From the substrate of step 1: Acetyl-CoA => Acetyl-[acyl-carrier protein]. Reaction R01624. No gene is listed for this step.
4) Acetyl-[acyl-carrier protein] + Malonyl-[acyl-carrier protein] => Acetoacetyl-[acp]. Reaction R04355 (fabF), as in step 1 of module M00083.
- Alternative to steps 3-4: Acetyl-CoA + Malonyl-[acyl-carrier protein] => Acetoacetyl-[acp]. Acetyl-CoA + Malonyl-[acyl-carrier protein] <=> Acetoacetyl-[acp] + CoA + CO2 (R10707, EC 2.3.1.180). Catalysed by 3-oxoacyl-[acyl-carrier-protein] synthase III: fabH (CHY_1450).

Further reactions:
- Hexadecanoic acid => Palmitoyl-CoA. ATP + Hexadecanoic acid + CoA <=> AMP + Palmitoyl-CoA + Diphosphate (R01280, EC 6.2.1.3). Catalysed by long-chain-fatty-acid---CoA ligase: fadD1 (CHY_0437), fadD2 (CHY_0845), CHY_1613, fadD3 (CHY_1731), fadD4 (CHY_1735), fadD5 (CHY_2411).
- Acyl-[acyl-carrier protein] + Malonyl-[acyl-carrier protein] => 3-Oxoacyl-[acyl-carrier protein]. Acyl-[acyl-carrier protein] + Malonyl-[acyl-carrier protein] <=> 3-Oxoacyl-[acyl-carrier protein] + CO2 + Acyl-carrier protein (R02768, EC 2.3.1.179). Catalysed by 3-oxoacyl-[acyl-carrier-protein] synthase II: fabF.
- 3-Oxoacyl-[acyl-carrier protein] <=> (3R)-3-Hydroxyacyl-[acyl-carrier protein]. (3R)-3-Hydroxyacyl-[acyl-carrier protein] + NADP+ <=> 3-Oxoacyl-[acyl-carrier protein] + NADPH + H+ (R02767, EC 1.1.1.100). Catalysed by 3-oxoacyl-[acyl-carrier protein] reductase: fabG.
- (3R)-3-Hydroxyacyl-[acyl-carrier protein] <=> trans-2,3-Dehydroacyl-[acyl-carrier protein]. (3R)-3-Hydroxyacyl-[acyl-carrier protein] <=> trans-2,3-Dehydroacyl-[acyl-carrier protein] + H2O (R10208, EC 4.2.1.59). Catalysed by 3-hydroxyacyl-[acyl-carrier-protein] dehydratase: fabZ.
- trans-2,3-Dehydroacyl-[acyl-carrier protein] <=> Acyl-[acyl-carrier protein]. Acyl-[acyl-carrier protein] + NAD+ <=> trans-2,3-Dehydroacyl-[acyl-carrier protein] + NADH + H+ (R01403, EC 1.3.1.9). Catalysed by enoyl-[acyl-carrier protein] reductase II: fabK.
- Hexadecanoyl-[acp] + Malonyl-[acyl-carrier protein] => 3-Oxostearoyl-[acp]. Hexadecanoyl-[acp] + Malonyl-[acyl-carrier protein] <=> 3-Oxostearoyl-[acp] + Acyl-carrier protein + CO2 (R07762, EC 2.3.1.179). Catalysed by 3-oxoacyl-[acyl-carrier-protein] synthase II: fabF.
- 3-Oxostearoyl-[acp] <=> (3R)-3-Hydroxyoctadecanoyl-[acyl-carrier protein]. 3-Oxostearoyl-[acp] + NADPH + H+ <=> (3R)-3-Hydroxyoctadecanoyl-[acyl-carrier protein] + NADP+ (R07763, EC 1.1.1.100). Catalysed by 3-oxoacyl-[acyl-carrier protein] reductase: fabG.
- (3R)-3-Hydroxyoctadecanoyl-[acyl-carrier protein] <=> (2E)-Octadecenoyl-[acp]. (3R)-3-Hydroxyoctadecanoyl-[acyl-carrier protein] <=> (2E)-Octadecenoyl-[acp] + H2O (R07764, EC 2.3.1.-, 4.2.1.-). Catalysed by 3-hydroxyacyl-[acyl-carrier-protein] dehydratase: fabZ.
- (2E)-Octadecenoyl-[acp] <=> Octadecanoyl-[acyl-carrier protein]. (2E)-Octadecenoyl-[acp] + NADH + H+ <=> Octadecanoyl-[acyl-carrier protein] + NAD+ (R07765, EC 1.3.1.9). Catalysed by enoyl-[acyl-carrier protein] reductase II: fabK.
- Long-chain fatty acid => Long-chain acyl-CoA. ATP + Long-chain fatty acid + CoA <=> AMP + Diphosphate + Long-chain acyl-CoA (R00390, EC 6.2.1.3). Catalysed by long-chain-fatty-acid---CoA ligase: fadD1, fadD2, CHY_1613, fadD3, fadD4, fadD5.

Other genes on the map:
- acpP (CHY_1446): acyl carrier protein [K02078]

Compounds on the reference map, across all species:
Acetyl-CoA; Malonyl-CoA; Palmitoyl-CoA; Acyl-[acyl-carrier protein]; Acyl-carrier protein; Hexadecanoic acid; Malonate; Long-chain fatty acid; 3-Oxoacyl-[acyl-carrier protein]; trans-2,3-Dehydroacyl-[acyl-carrier protein]; (9Z)-Octadecenoic acid; Oleoyl-[acyl-carrier protein]; Malonyl-[acyl-carrier protein]; (3R)-3-Hydroxyacyl-[acyl-carrier protein]; Octadecanoic acid; Decanoic acid; Dodecanoic acid; Long-chain acyl-CoA; Acetyl-[acyl-carrier protein]; Octadecanoyl-[acyl-carrier protein]; cis-Dec-3-enoyl-[acp]; But-2-enoyl-[acyl-carrier protein]; (3R)-3-Hydroxybutanoyl-[acyl-carrier protein]; (3R)-3-Hydroxydecanoyl-[acyl-carrier protein]; (3R)-3-Hydroxyoctanoyl-[acyl-carrier protein]; (3R)-3-Hydroxypalmitoyl-[acyl-carrier protein]; (3R)-3-Hydroxytetradecanoyl-[acyl-carrier protein]; Dodecanoyl-[acyl-carrier protein]; Acetoacetyl-[acp]; Butyryl-[acp]; 3-Oxohexanoyl-[acp]; (3R)-3-Hydroxyhexanoyl-[acyl-carrier protein]; trans-Hex-2-enoyl-[acp]; Hexanoyl-[acp]; 3-Oxooctanoyl-[acp]; trans-Oct-2-enoyl-[acp]; Octanoyl-[acp]; 3-Oxodecanoyl-[acp]; trans-Dec-2-enoyl-[acp]; Decanoyl-[acp]; 3-Oxododecanoyl-[acp]; (3R)-3-Hydroxydodecanoyl-[acyl-carrier protein]; trans-Dodec-2-enoyl-[acp]; 3-Oxotetradecanoyl-[acp]; trans-Tetradec-2-enoyl-[acp]; Tetradecanoyl-[acp]; 3-Oxohexadecanoyl-[acp]; trans-Hexadec-2-enoyl-[acp]; Hexadecanoyl-[acp]; Octanoic acid; Tetradecanoic acid; (9Z)-Hexadecenoic acid; 3-Oxostearoyl-[acp]; (3R)-3-Hydroxyoctadecanoyl-[acyl-carrier protein]; (2E)-Octadecenoyl-[acp]; Hexadecenoyl-[acyl-carrier protein]; Long-chain acyl-[acyl-carrier protein]; n-7 Unsaturated acyl-[acyl-carrier protein]

Modules complete in this genome:
- beta-Oxidation, acyl-CoA synthesis (M00086)
- Fatty acid biosynthesis, elongation (M00083)

Related pathways:
- Citrate cycle (TCA cycle); Fatty acid degradation; beta-Alanine metabolism; Glycerolipid metabolism; Glycerophospholipid metabolism; Pyruvate metabolism; Lipoic acid metabolism
